Organism: Cyanidioschyzon merolae
Source: MapMan bin assignment (Mercator4 X4, Ensembl Plants 39)

Genes assigned to this bin (1):
- CYME_CMP004C (hypothetical protein, conserved)

MapMan bin: Coenzyme metabolism > iron-sulfur cluster assembly machineries > cytosolic CIA system > assembly phase > DRE2 component
Identifier: 7.11.3.1.1
Parent bin: Coenzyme metabolism > iron-sulfur cluster assembly machineries > cytosolic CIA system > assembly phase
